Pentose phosphate pathway in Aquidulcibacter paucihalophilus 19MK03-0.1R-21

Genome GCA_030285985.1 (Alphaproteobacteria); 7 of 8 orthologous groups present.

- Zwf, Glucose-6-phosphate dehydrogenase (COG0364; EC 1.1.1.49): KB221_03245 (WIY70046.1, 486 aa)
- Pgl, 6-phosphogluconolactonase (COG0363; EC 3.1.1.31): KB221_03240 (WIY70045.1, 239 aa)
- Rpe, Ribulose-5-phosphate 3-epimerase (COG0036; EC 5.1.3.1): KB221_01290 (WIY69671.1, 219 aa)
- RpiA, Ribose 5-phosphate isomerase A (COG0120; EC 5.3.1.6): KB221_06520 (WIY70671.1, 228 aa)
- RpiB, Ribose 5-phosphate isomerase B (COG0698; EC 5.3.1.6): KB221_03625 (WIY70121.1, 213 aa)
- TktA, Transketolase (COG0021; EC 2.2.1.1): KB221_04715 (WIY70862.1, 651 aa)
- TalB, Transaldolase (COG0176; EC 2.2.1.2): KB221_02055 (WIY69818.1, 217 aa)
Not found in this genome: Gnd (COG0362)
